BGIOSGA005966 targets (part 4 of 8)
Oryza sativa Indica Group, PlantRegMap

Method: promoter scan with the factor's binding motif, no further support

Genes with the motif in their promoter, continued:
BGIOSGA014658, BGIOSGA014659, BGIOSGA014663, BGIOSGA014664, BGIOSGA014666, BGIOSGA014668, BGIOSGA014670, BGIOSGA014671, BGIOSGA014672, BGIOSGA014673, BGIOSGA014674, BGIOSGA014675, BGIOSGA014676, BGIOSGA014678, BGIOSGA014681, BGIOSGA014692, BGIOSGA014697, BGIOSGA014703, BGIOSGA014704, BGIOSGA014705, BGIOSGA014706, BGIOSGA014713, BGIOSGA014714, BGIOSGA014715, BGIOSGA014717,
BGIOSGA014720, BGIOSGA014723, BGIOSGA014725, BGIOSGA014726, BGIOSGA014732, BGIOSGA014735, BGIOSGA014736, BGIOSGA014737, BGIOSGA014738, BGIOSGA014739, BGIOSGA014740, BGIOSGA014742, BGIOSGA014743, BGIOSGA014744, BGIOSGA014745, BGIOSGA014747, BGIOSGA014748, BGIOSGA014750, BGIOSGA014751, BGIOSGA014752, BGIOSGA014753, BGIOSGA014754, BGIOSGA014759, BGIOSGA014766, BGIOSGA014770,
BGIOSGA014773, BGIOSGA014775, BGIOSGA014776, BGIOSGA014783, BGIOSGA014784, BGIOSGA014785, BGIOSGA014786, BGIOSGA014789, BGIOSGA014792, BGIOSGA014796, BGIOSGA014797, BGIOSGA014798, BGIOSGA014799, BGIOSGA014802, BGIOSGA014803, BGIOSGA014805, BGIOSGA014807, BGIOSGA014815, BGIOSGA014816, BGIOSGA014817, BGIOSGA014818, BGIOSGA014819, BGIOSGA014822, BGIOSGA014826, BGIOSGA014828,
BGIOSGA014831, BGIOSGA014832, BGIOSGA014834, BGIOSGA014837, BGIOSGA014838, BGIOSGA014841, BGIOSGA014842, BGIOSGA014843, BGIOSGA014844, BGIOSGA014845, BGIOSGA014846, BGIOSGA014847, BGIOSGA014849, BGIOSGA014852, BGIOSGA014855, BGIOSGA014859, BGIOSGA014865, BGIOSGA014869, BGIOSGA014872, BGIOSGA014876, BGIOSGA014880, BGIOSGA014882, BGIOSGA014886, BGIOSGA014887, BGIOSGA014888,
BGIOSGA014889, BGIOSGA014894, BGIOSGA014900, BGIOSGA014901, BGIOSGA014902, BGIOSGA014903, BGIOSGA014906, BGIOSGA014910, BGIOSGA014911, BGIOSGA014913, BGIOSGA014916, BGIOSGA014923, BGIOSGA014924, BGIOSGA014925, BGIOSGA014927, BGIOSGA014928, BGIOSGA014933, BGIOSGA014934, BGIOSGA014935, BGIOSGA014937, BGIOSGA014939, BGIOSGA014940, BGIOSGA014942, BGIOSGA014943, BGIOSGA014944,
BGIOSGA014945, BGIOSGA014946, BGIOSGA014947, BGIOSGA014948, BGIOSGA014949, BGIOSGA014951, BGIOSGA014955, BGIOSGA014956, BGIOSGA014957, BGIOSGA014960, BGIOSGA014961, BGIOSGA014963, BGIOSGA014964, BGIOSGA014965, BGIOSGA014966, BGIOSGA014967, BGIOSGA014969, BGIOSGA014972, BGIOSGA014975, BGIOSGA014980, BGIOSGA014982, BGIOSGA014983, BGIOSGA014985, BGIOSGA014990, BGIOSGA014994,
BGIOSGA014995, BGIOSGA014998, BGIOSGA014999, BGIOSGA015005, BGIOSGA015006, BGIOSGA015010, BGIOSGA015012, BGIOSGA015013, BGIOSGA015015, BGIOSGA015017, BGIOSGA015020, BGIOSGA015024, BGIOSGA015028, BGIOSGA015029, BGIOSGA015035, BGIOSGA015038, BGIOSGA015040, BGIOSGA015042, BGIOSGA015043, BGIOSGA015046, BGIOSGA015047, BGIOSGA015048, BGIOSGA015049, BGIOSGA015050, BGIOSGA015051,
BGIOSGA015052, BGIOSGA015054, BGIOSGA015055, BGIOSGA015056, BGIOSGA015060, BGIOSGA015062, BGIOSGA015065, BGIOSGA015066, BGIOSGA015067, BGIOSGA015068, BGIOSGA015069, BGIOSGA015078, BGIOSGA015079, BGIOSGA015082, BGIOSGA015083, BGIOSGA015084, BGIOSGA015085, BGIOSGA015086, BGIOSGA015087, BGIOSGA015088, BGIOSGA015089, BGIOSGA015090, BGIOSGA015092, BGIOSGA015093, BGIOSGA015094,
BGIOSGA015096, BGIOSGA015107, BGIOSGA015116, BGIOSGA015122, BGIOSGA015124, BGIOSGA015126, BGIOSGA015127, BGIOSGA015128, BGIOSGA015130, BGIOSGA015131, BGIOSGA015133, BGIOSGA015134, BGIOSGA015139, BGIOSGA015140, BGIOSGA015144, BGIOSGA015145, BGIOSGA015146, BGIOSGA015148, BGIOSGA015149, BGIOSGA015150, BGIOSGA015153, BGIOSGA015154, BGIOSGA015155, BGIOSGA015156, BGIOSGA015162,
BGIOSGA015167, BGIOSGA015177, BGIOSGA015178, BGIOSGA015179, BGIOSGA015183, BGIOSGA015184, BGIOSGA015185, BGIOSGA015190, BGIOSGA015193, BGIOSGA015196, BGIOSGA015197, BGIOSGA015198, BGIOSGA015199, BGIOSGA015200, BGIOSGA015202, BGIOSGA015205, BGIOSGA015207, BGIOSGA015210, BGIOSGA015211, BGIOSGA015212, BGIOSGA015213, BGIOSGA015220, BGIOSGA015226, BGIOSGA015228, BGIOSGA015229,
BGIOSGA015231, BGIOSGA015232, BGIOSGA015233, BGIOSGA015234, BGIOSGA015235, BGIOSGA015237, BGIOSGA015238, BGIOSGA015239, BGIOSGA015244, BGIOSGA015245, BGIOSGA015288, BGIOSGA015289, BGIOSGA015290, BGIOSGA015292, BGIOSGA015295, BGIOSGA015296, BGIOSGA015297, BGIOSGA015298, BGIOSGA015299, BGIOSGA015301, BGIOSGA015302, BGIOSGA015303, BGIOSGA015304, BGIOSGA015305, BGIOSGA015309,
BGIOSGA015320, BGIOSGA015321, BGIOSGA015323, BGIOSGA015339, BGIOSGA015341, BGIOSGA015343, BGIOSGA015345, BGIOSGA015348, BGIOSGA015349, BGIOSGA015352, BGIOSGA015355, BGIOSGA015356, BGIOSGA015358, BGIOSGA015365, BGIOSGA015367, BGIOSGA015368, BGIOSGA015369, BGIOSGA015371, BGIOSGA015373, BGIOSGA015374, BGIOSGA015376, BGIOSGA015381, BGIOSGA015386, BGIOSGA015387, BGIOSGA015389,
BGIOSGA015395, BGIOSGA015397, BGIOSGA015398, BGIOSGA015409, BGIOSGA015413, BGIOSGA015414, BGIOSGA015419, BGIOSGA015423, BGIOSGA015425, BGIOSGA015430, BGIOSGA015432, BGIOSGA015435, BGIOSGA015437, BGIOSGA015442, BGIOSGA015446, BGIOSGA015454, BGIOSGA015458, BGIOSGA015462, BGIOSGA015465, BGIOSGA015467, BGIOSGA015471, BGIOSGA015473, BGIOSGA015476, BGIOSGA015478, BGIOSGA015479,
BGIOSGA015480, BGIOSGA015490, BGIOSGA015494, BGIOSGA015497, BGIOSGA015505, BGIOSGA015507, BGIOSGA015508, BGIOSGA015509, BGIOSGA015511, BGIOSGA015512, BGIOSGA015513, BGIOSGA015520, BGIOSGA015531, BGIOSGA015535, BGIOSGA015539, BGIOSGA015541, BGIOSGA015543, BGIOSGA015544, BGIOSGA015545, BGIOSGA015546, BGIOSGA015547, BGIOSGA015550, BGIOSGA015552, BGIOSGA015553, BGIOSGA015555,
BGIOSGA015556, BGIOSGA015557, BGIOSGA015558, BGIOSGA015562, BGIOSGA015573, BGIOSGA015574, BGIOSGA015578, BGIOSGA015585, BGIOSGA015589, BGIOSGA015595, BGIOSGA015602, BGIOSGA015603, BGIOSGA015607, BGIOSGA015614, BGIOSGA015615, BGIOSGA015616, BGIOSGA015617, BGIOSGA015619, BGIOSGA015622, BGIOSGA015624, BGIOSGA015625, BGIOSGA015627, BGIOSGA015628, BGIOSGA015630, BGIOSGA015634,
BGIOSGA015646, BGIOSGA015648, BGIOSGA015654, BGIOSGA015660, BGIOSGA015666, BGIOSGA015667, BGIOSGA015682, BGIOSGA015684, BGIOSGA015689, BGIOSGA015690, BGIOSGA015691, BGIOSGA015692, BGIOSGA015693, BGIOSGA015694, BGIOSGA015696, BGIOSGA015705, BGIOSGA015706, BGIOSGA015708, BGIOSGA015710, BGIOSGA015715, BGIOSGA015716, BGIOSGA015717, BGIOSGA015720, BGIOSGA015721, BGIOSGA015724,
BGIOSGA015729, BGIOSGA015730, BGIOSGA015733, BGIOSGA015735, BGIOSGA015739, BGIOSGA015740, BGIOSGA015741, BGIOSGA015746, BGIOSGA015752, BGIOSGA015754, BGIOSGA015755, BGIOSGA015762, BGIOSGA015763, BGIOSGA015767, BGIOSGA015768, BGIOSGA015774, BGIOSGA015775, BGIOSGA015776, BGIOSGA015778, BGIOSGA015779, BGIOSGA015780, BGIOSGA015781, BGIOSGA015783, BGIOSGA015788, BGIOSGA015789,
BGIOSGA015793, BGIOSGA015794, BGIOSGA015795, BGIOSGA015796, BGIOSGA015798, BGIOSGA015804, BGIOSGA015806, BGIOSGA015810, BGIOSGA015811, BGIOSGA015816, BGIOSGA015818, BGIOSGA015820, BGIOSGA015821, BGIOSGA015822, BGIOSGA015824, BGIOSGA015825, BGIOSGA015828, BGIOSGA015834, BGIOSGA015836, BGIOSGA015841, BGIOSGA015858, BGIOSGA015860, BGIOSGA015861, BGIOSGA015862, BGIOSGA015870,
BGIOSGA015871, BGIOSGA015877, BGIOSGA015878, BGIOSGA015881, BGIOSGA015887, BGIOSGA015890, BGIOSGA015894, BGIOSGA015897, BGIOSGA015899, BGIOSGA015900, BGIOSGA015903, BGIOSGA015905, BGIOSGA015911, BGIOSGA015914, BGIOSGA015921, BGIOSGA015922, BGIOSGA015925, BGIOSGA015930, BGIOSGA015934, BGIOSGA015935, BGIOSGA015938, BGIOSGA015940, BGIOSGA015943, BGIOSGA015947, BGIOSGA015948,
BGIOSGA015954, BGIOSGA015957, BGIOSGA015958, BGIOSGA015959, BGIOSGA015968, BGIOSGA015973, BGIOSGA015975, BGIOSGA015978, BGIOSGA015979, BGIOSGA015984, BGIOSGA015985, BGIOSGA015987, BGIOSGA015989, BGIOSGA015993, BGIOSGA015996, BGIOSGA015997, BGIOSGA016002, BGIOSGA016003, BGIOSGA016005, BGIOSGA016006, BGIOSGA016009, BGIOSGA016012, BGIOSGA016015, BGIOSGA016024, BGIOSGA016031,
BGIOSGA016034, BGIOSGA016035, BGIOSGA016038, BGIOSGA016046, BGIOSGA016047, BGIOSGA016052, BGIOSGA016053, BGIOSGA016054, BGIOSGA016058, BGIOSGA016064, BGIOSGA016080, BGIOSGA016081, BGIOSGA016085, BGIOSGA016097, BGIOSGA016098, BGIOSGA016100, BGIOSGA016104, BGIOSGA016111, BGIOSGA016112, BGIOSGA016117, BGIOSGA016118, BGIOSGA016129, BGIOSGA016130, BGIOSGA016140, BGIOSGA016141,
BGIOSGA016142, BGIOSGA016157, BGIOSGA016158, BGIOSGA016159, BGIOSGA016160, BGIOSGA016162, BGIOSGA016164, BGIOSGA016170, BGIOSGA016172, BGIOSGA016173, BGIOSGA016174, BGIOSGA016175, BGIOSGA016176, BGIOSGA016184, BGIOSGA016187, BGIOSGA016196, BGIOSGA016197, BGIOSGA016198, BGIOSGA016203, BGIOSGA016206, BGIOSGA016210, BGIOSGA016224, BGIOSGA016225, BGIOSGA016230, BGIOSGA016231,
BGIOSGA016238, BGIOSGA016239, BGIOSGA016246, BGIOSGA016251, BGIOSGA016252, BGIOSGA016254, BGIOSGA016256, BGIOSGA016257, BGIOSGA016260, BGIOSGA016263, BGIOSGA016265, BGIOSGA016266, BGIOSGA016267, BGIOSGA016272, BGIOSGA016277, BGIOSGA016278, BGIOSGA016281, BGIOSGA016283, BGIOSGA016284, BGIOSGA016286, BGIOSGA016287, BGIOSGA016289, BGIOSGA016294, BGIOSGA016295, BGIOSGA016296,
BGIOSGA016298, BGIOSGA016300, BGIOSGA016305, BGIOSGA016308, BGIOSGA016309, BGIOSGA016312, BGIOSGA016313, BGIOSGA016314, BGIOSGA016315, BGIOSGA016316, BGIOSGA016321, BGIOSGA016322, BGIOSGA016324, BGIOSGA016326, BGIOSGA016328, BGIOSGA016330, BGIOSGA016331, BGIOSGA016333, BGIOSGA016337, BGIOSGA016339, BGIOSGA016343, BGIOSGA016344, BGIOSGA016345, BGIOSGA016349, BGIOSGA016350,
BGIOSGA016354, BGIOSGA016361, BGIOSGA016363, BGIOSGA016366, BGIOSGA016368, BGIOSGA016370, BGIOSGA016371, BGIOSGA016373, BGIOSGA016377, BGIOSGA016378, BGIOSGA016380, BGIOSGA016382, BGIOSGA016383, BGIOSGA016385, BGIOSGA016387, BGIOSGA016388, BGIOSGA016390, BGIOSGA016391, BGIOSGA016392, BGIOSGA016399, BGIOSGA016411, BGIOSGA016412, BGIOSGA016415, BGIOSGA016418, BGIOSGA016419,
BGIOSGA016420, BGIOSGA016424, BGIOSGA016430, BGIOSGA016436, BGIOSGA016437, BGIOSGA016438, BGIOSGA016446, BGIOSGA016447, BGIOSGA016450, BGIOSGA016451, BGIOSGA016452, BGIOSGA016454, BGIOSGA016456, BGIOSGA016457, BGIOSGA016459, BGIOSGA016460, BGIOSGA016461, BGIOSGA016463, BGIOSGA016464, BGIOSGA016467, BGIOSGA016469, BGIOSGA016472, BGIOSGA016473, BGIOSGA016474, BGIOSGA016480,
BGIOSGA016481, BGIOSGA016482, BGIOSGA016483, BGIOSGA016487, BGIOSGA016488, BGIOSGA016491, BGIOSGA016492, BGIOSGA016493, BGIOSGA016494, BGIOSGA016495, BGIOSGA016496, BGIOSGA016498, BGIOSGA016500, BGIOSGA016503, BGIOSGA016505, BGIOSGA016507, BGIOSGA016510, BGIOSGA016515, BGIOSGA016516, BGIOSGA016517, BGIOSGA016518, BGIOSGA016522, BGIOSGA016524, BGIOSGA016528, BGIOSGA016529,
BGIOSGA016530, BGIOSGA016534, BGIOSGA016536, BGIOSGA016538, BGIOSGA016539, BGIOSGA016540, BGIOSGA016543, BGIOSGA016554, BGIOSGA016560, BGIOSGA016561, BGIOSGA016562, BGIOSGA016567, BGIOSGA016568, BGIOSGA016569, BGIOSGA016574, BGIOSGA016576, BGIOSGA016577, BGIOSGA016578, BGIOSGA016579, BGIOSGA016580, BGIOSGA016582, BGIOSGA016583, BGIOSGA016588, BGIOSGA016590, BGIOSGA016596,
BGIOSGA016598, BGIOSGA016603, BGIOSGA016604, BGIOSGA016609, BGIOSGA016610, BGIOSGA016611, BGIOSGA016613, BGIOSGA016616, BGIOSGA016617, BGIOSGA016618, BGIOSGA016619, BGIOSGA016620, BGIOSGA016630, BGIOSGA016637, BGIOSGA016638, BGIOSGA016640, BGIOSGA016641, BGIOSGA016642, BGIOSGA016643, BGIOSGA016644, BGIOSGA016645, BGIOSGA016653, BGIOSGA016654, BGIOSGA016657, BGIOSGA016658,
BGIOSGA016662, BGIOSGA016663, BGIOSGA016667, BGIOSGA016668, BGIOSGA016671, BGIOSGA016672, BGIOSGA016674, BGIOSGA016675, BGIOSGA016678, BGIOSGA016691, BGIOSGA016694, BGIOSGA016695, BGIOSGA016699, BGIOSGA016700, BGIOSGA016703, BGIOSGA016705, BGIOSGA016706, BGIOSGA016707, BGIOSGA016708, BGIOSGA016710, BGIOSGA016711, BGIOSGA016714, BGIOSGA016716, BGIOSGA016718, BGIOSGA016724,
BGIOSGA016727, BGIOSGA016732, BGIOSGA016733, BGIOSGA016736, BGIOSGA016737, BGIOSGA016738, BGIOSGA016740, BGIOSGA016743, BGIOSGA016745, BGIOSGA016747, BGIOSGA016751, BGIOSGA016753, BGIOSGA016758, BGIOSGA016761, BGIOSGA016762, BGIOSGA016769, BGIOSGA016770, BGIOSGA016771, BGIOSGA016772, BGIOSGA016778, BGIOSGA016779, BGIOSGA016784, BGIOSGA016786, BGIOSGA016787, BGIOSGA016788,
BGIOSGA016789, BGIOSGA016791, BGIOSGA016796, BGIOSGA016797, BGIOSGA016798, BGIOSGA016803, BGIOSGA016804, BGIOSGA016805, BGIOSGA016806, BGIOSGA016807, BGIOSGA016808, BGIOSGA016809, BGIOSGA016811, BGIOSGA016812, BGIOSGA016817, BGIOSGA016818, BGIOSGA016821, BGIOSGA016826, BGIOSGA016835, BGIOSGA016841, BGIOSGA016843, BGIOSGA016846, BGIOSGA016847, BGIOSGA016853, BGIOSGA016855,
BGIOSGA016857, BGIOSGA016861, BGIOSGA016865, BGIOSGA016866, BGIOSGA016867, BGIOSGA016868, BGIOSGA016869, BGIOSGA016874, BGIOSGA016875, BGIOSGA016876, BGIOSGA016877, BGIOSGA016878, BGIOSGA016879, BGIOSGA016880, BGIOSGA016884, BGIOSGA016885, BGIOSGA016886, BGIOSGA016889, BGIOSGA016895, BGIOSGA016896, BGIOSGA016901, BGIOSGA016902, BGIOSGA016903, BGIOSGA016909, BGIOSGA016910,
BGIOSGA016914, BGIOSGA016918, BGIOSGA016919, BGIOSGA016920, BGIOSGA016927, BGIOSGA016928, BGIOSGA016933, BGIOSGA016936, BGIOSGA016937, BGIOSGA016938, BGIOSGA016940, BGIOSGA016942, BGIOSGA016948, BGIOSGA016949, BGIOSGA016950, BGIOSGA016956, BGIOSGA016957, BGIOSGA016959, BGIOSGA016961, BGIOSGA016962, BGIOSGA016965, BGIOSGA016972, BGIOSGA016979, BGIOSGA016986, BGIOSGA016993,
BGIOSGA016995, BGIOSGA016997, BGIOSGA016999, BGIOSGA017000, BGIOSGA017006, BGIOSGA017011, BGIOSGA017016, BGIOSGA017018, BGIOSGA017021, BGIOSGA017025, BGIOSGA017031, BGIOSGA017033, BGIOSGA017035, BGIOSGA017040, BGIOSGA017042, BGIOSGA017050, BGIOSGA017051, BGIOSGA017054, BGIOSGA017056, BGIOSGA017057, BGIOSGA017058, BGIOSGA017059, BGIOSGA017060, BGIOSGA017061, BGIOSGA017064,
BGIOSGA017067, BGIOSGA017069, BGIOSGA017070, BGIOSGA017071, BGIOSGA017072, BGIOSGA017074, BGIOSGA017075, BGIOSGA017079, BGIOSGA017080, BGIOSGA017081, BGIOSGA017082, BGIOSGA017084, BGIOSGA017086, BGIOSGA017088, BGIOSGA017089, BGIOSGA017090, BGIOSGA017091, BGIOSGA017092, BGIOSGA017093, BGIOSGA017096, BGIOSGA017097, BGIOSGA017098, BGIOSGA017099, BGIOSGA017100, BGIOSGA017101,
BGIOSGA017103, BGIOSGA017104, BGIOSGA017106, BGIOSGA017107, BGIOSGA017108, BGIOSGA017109, BGIOSGA017111, BGIOSGA017122, BGIOSGA017124, BGIOSGA017126, BGIOSGA017127, BGIOSGA017130, BGIOSGA017131, BGIOSGA017132, BGIOSGA017133, BGIOSGA017134, BGIOSGA017135, BGIOSGA017142, BGIOSGA017144, BGIOSGA017161, BGIOSGA017166, BGIOSGA017169, BGIOSGA017171, BGIOSGA017172, BGIOSGA017173,
BGIOSGA017176, BGIOSGA017179, BGIOSGA017181, BGIOSGA017189, BGIOSGA017190, BGIOSGA017191, BGIOSGA017194, BGIOSGA017195, BGIOSGA017198, BGIOSGA017200, BGIOSGA017201, BGIOSGA017206, BGIOSGA017214, BGIOSGA017215, BGIOSGA017216, BGIOSGA017218, BGIOSGA017221, BGIOSGA017223, BGIOSGA017225, BGIOSGA017226, BGIOSGA017227, BGIOSGA017230, BGIOSGA017232, BGIOSGA017233, BGIOSGA017234,
BGIOSGA017236, BGIOSGA017237, BGIOSGA017239, BGIOSGA017247, BGIOSGA017250, BGIOSGA017253, BGIOSGA017257, BGIOSGA017258, BGIOSGA017261, BGIOSGA017262, BGIOSGA017263, BGIOSGA017266, BGIOSGA017272, BGIOSGA017273, BGIOSGA017275, BGIOSGA017277, BGIOSGA017278, BGIOSGA017279, BGIOSGA017281, BGIOSGA017285, BGIOSGA017289, BGIOSGA017290, BGIOSGA017295, BGIOSGA017298, BGIOSGA017299,
BGIOSGA017300, BGIOSGA017301, BGIOSGA017302, BGIOSGA017303, BGIOSGA017309, BGIOSGA017314, BGIOSGA017322, BGIOSGA017323, BGIOSGA017330, BGIOSGA017332, BGIOSGA017333, BGIOSGA017335, BGIOSGA017337, BGIOSGA017338, BGIOSGA017340, BGIOSGA017344, BGIOSGA017346, BGIOSGA017347, BGIOSGA017348, BGIOSGA017350, BGIOSGA017352, BGIOSGA017355, BGIOSGA017360, BGIOSGA017361, BGIOSGA017362,
BGIOSGA017365, BGIOSGA017366, BGIOSGA017368, BGIOSGA017370, BGIOSGA017373, BGIOSGA017374, BGIOSGA017376, BGIOSGA017379, BGIOSGA017380, BGIOSGA017381, BGIOSGA017382, BGIOSGA017383, BGIOSGA017385, BGIOSGA017386, BGIOSGA017387, BGIOSGA017391, BGIOSGA017394, BGIOSGA017395, BGIOSGA017396, BGIOSGA017400, BGIOSGA017401, BGIOSGA017405, BGIOSGA017411, BGIOSGA017416, BGIOSGA017417,
BGIOSGA017418, BGIOSGA017423, BGIOSGA017430, BGIOSGA017432, BGIOSGA017433, BGIOSGA017434, BGIOSGA017435, BGIOSGA017443, BGIOSGA017445, BGIOSGA017447, BGIOSGA017450, BGIOSGA017451, BGIOSGA017453, BGIOSGA017454, BGIOSGA017455, BGIOSGA017460, BGIOSGA017463, BGIOSGA017464, BGIOSGA017465, BGIOSGA017468, BGIOSGA017469, BGIOSGA017470, BGIOSGA017473, BGIOSGA017474, BGIOSGA017475,
BGIOSGA017476, BGIOSGA017480, BGIOSGA017483, BGIOSGA017484, BGIOSGA017486, BGIOSGA017489, BGIOSGA017491, BGIOSGA017496, BGIOSGA017498, BGIOSGA017503, BGIOSGA017514, BGIOSGA017515, BGIOSGA017518, BGIOSGA017519, BGIOSGA017520, BGIOSGA017523, BGIOSGA017529, BGIOSGA017530, BGIOSGA017534, BGIOSGA017536, BGIOSGA017541, BGIOSGA017542, BGIOSGA017543, BGIOSGA017544, BGIOSGA017545,
BGIOSGA017546, BGIOSGA017547, BGIOSGA017548, BGIOSGA017549, BGIOSGA017550, BGIOSGA017551, BGIOSGA017552, BGIOSGA017553, BGIOSGA017554, BGIOSGA017556, BGIOSGA017560, BGIOSGA017561, BGIOSGA017562, BGIOSGA017564, BGIOSGA017576, BGIOSGA017577, BGIOSGA017579, BGIOSGA017582, BGIOSGA017586, BGIOSGA017587, BGIOSGA017589, BGIOSGA017591, BGIOSGA017592, BGIOSGA017593, BGIOSGA017594,
BGIOSGA017596, BGIOSGA017598, BGIOSGA017600, BGIOSGA017603, BGIOSGA017605, BGIOSGA017606, BGIOSGA017608, BGIOSGA017614, BGIOSGA017615, BGIOSGA017616, BGIOSGA017622, BGIOSGA017623, BGIOSGA017624, BGIOSGA017626, BGIOSGA017628, BGIOSGA017630, BGIOSGA017631, BGIOSGA017633, BGIOSGA017637, BGIOSGA017638, BGIOSGA017641, BGIOSGA017644, BGIOSGA017645, BGIOSGA017647, BGIOSGA017649,
BGIOSGA017650, BGIOSGA017653, BGIOSGA017654, BGIOSGA017655, BGIOSGA017656, BGIOSGA017659, BGIOSGA017665, BGIOSGA017671, BGIOSGA017675, BGIOSGA017676, BGIOSGA017682, BGIOSGA017684, BGIOSGA017685, BGIOSGA017687, BGIOSGA017688, BGIOSGA017693, BGIOSGA017697, BGIOSGA017707, BGIOSGA017708, BGIOSGA017715, BGIOSGA017716, BGIOSGA017718, BGIOSGA017721, BGIOSGA017723, BGIOSGA017726,
BGIOSGA017728, BGIOSGA017729, BGIOSGA017733, BGIOSGA017735, BGIOSGA017736, BGIOSGA017738, BGIOSGA017740, BGIOSGA017741, BGIOSGA017744, BGIOSGA017747, BGIOSGA017748, BGIOSGA017750, BGIOSGA017757, BGIOSGA017758, BGIOSGA017759, BGIOSGA017761, BGIOSGA017764, BGIOSGA017768, BGIOSGA017769, BGIOSGA017770, BGIOSGA017771, BGIOSGA017773, BGIOSGA017778, BGIOSGA017779, BGIOSGA017781,
BGIOSGA017782, BGIOSGA017784, BGIOSGA017791, BGIOSGA017793, BGIOSGA017797, BGIOSGA017798, BGIOSGA017803, BGIOSGA017806, BGIOSGA017807, BGIOSGA017811, BGIOSGA017815, BGIOSGA017824, BGIOSGA017826, BGIOSGA017832, BGIOSGA017837, BGIOSGA017838, BGIOSGA017839, BGIOSGA017841, BGIOSGA017842, BGIOSGA017843, BGIOSGA017845, BGIOSGA017849, BGIOSGA017851, BGIOSGA017853, BGIOSGA017859,
BGIOSGA017861, BGIOSGA017862, BGIOSGA017863, BGIOSGA017866, BGIOSGA017874, BGIOSGA017878, BGIOSGA017879, BGIOSGA017881, BGIOSGA017882, BGIOSGA017884, BGIOSGA017890, BGIOSGA017892, BGIOSGA017895, BGIOSGA017897, BGIOSGA017899, BGIOSGA017901, BGIOSGA017902, BGIOSGA017904, BGIOSGA017906, BGIOSGA017911, BGIOSGA017914, BGIOSGA017917, BGIOSGA017922, BGIOSGA017924, BGIOSGA017925,
BGIOSGA017930, BGIOSGA017935, BGIOSGA017936, BGIOSGA017942, BGIOSGA017943, BGIOSGA017948, BGIOSGA017952, BGIOSGA017958, BGIOSGA017959, BGIOSGA017961, BGIOSGA017969, BGIOSGA017970, BGIOSGA017971, BGIOSGA017973, BGIOSGA017974, BGIOSGA017977, BGIOSGA017981, BGIOSGA017983, BGIOSGA017984, BGIOSGA017990, BGIOSGA017991, BGIOSGA017993, BGIOSGA017995, BGIOSGA018000, BGIOSGA018003,
BGIOSGA018005, BGIOSGA018006, BGIOSGA018007, BGIOSGA018008, BGIOSGA018009, BGIOSGA018013, BGIOSGA018021, BGIOSGA018025, BGIOSGA018032, BGIOSGA018033, BGIOSGA018035, BGIOSGA018036, BGIOSGA018039, BGIOSGA018040, BGIOSGA018041, BGIOSGA018043, BGIOSGA018044, BGIOSGA018047, BGIOSGA018051, BGIOSGA018053, BGIOSGA018054, BGIOSGA018055, BGIOSGA018060, BGIOSGA018063, BGIOSGA018066,
BGIOSGA018068, BGIOSGA018070, BGIOSGA018071, BGIOSGA018072, BGIOSGA018073, BGIOSGA018075, BGIOSGA018076, BGIOSGA018082, BGIOSGA018085, BGIOSGA018086, BGIOSGA018087, BGIOSGA018089, BGIOSGA018093, BGIOSGA018095, BGIOSGA018096, BGIOSGA018100, BGIOSGA018101, BGIOSGA018106, BGIOSGA018107, BGIOSGA018110, BGIOSGA018114, BGIOSGA018119, BGIOSGA018121, BGIOSGA018122, BGIOSGA018123,
BGIOSGA018124, BGIOSGA018125, BGIOSGA018126, BGIOSGA018127, BGIOSGA018129, BGIOSGA018132, BGIOSGA018133, BGIOSGA018135, BGIOSGA018140, BGIOSGA018141, BGIOSGA018142, BGIOSGA018143, BGIOSGA018146, BGIOSGA018147, BGIOSGA018151, BGIOSGA018152, BGIOSGA018155, BGIOSGA018156, BGIOSGA018160, BGIOSGA018162, BGIOSGA018166, BGIOSGA018168, BGIOSGA018171, BGIOSGA018172, BGIOSGA018173,
BGIOSGA018174, BGIOSGA018176, BGIOSGA018177, BGIOSGA018178, BGIOSGA018180, BGIOSGA018183, BGIOSGA018193, BGIOSGA018194, BGIOSGA018197, BGIOSGA018201, BGIOSGA018202, BGIOSGA018203, BGIOSGA018208, BGIOSGA018213, BGIOSGA018214, BGIOSGA018216, BGIOSGA018217, BGIOSGA018218, BGIOSGA018219, BGIOSGA018220, BGIOSGA018222, BGIOSGA018224, BGIOSGA018227, BGIOSGA018232, BGIOSGA018233,
BGIOSGA018238, BGIOSGA018239, BGIOSGA018241, BGIOSGA018242, BGIOSGA018243, BGIOSGA018244, BGIOSGA018245, BGIOSGA018251, BGIOSGA018256, BGIOSGA018257, BGIOSGA018259, BGIOSGA018260, BGIOSGA018261, BGIOSGA018268, BGIOSGA018269, BGIOSGA018271, BGIOSGA018280, BGIOSGA018284, BGIOSGA018290, BGIOSGA018292, BGIOSGA018293, BGIOSGA018294, BGIOSGA018296, BGIOSGA018298, BGIOSGA018301,
BGIOSGA018303, BGIOSGA018306, BGIOSGA018311, BGIOSGA018314, BGIOSGA018321, BGIOSGA018323, BGIOSGA018329, BGIOSGA018330, BGIOSGA018331, BGIOSGA018332, BGIOSGA018338, BGIOSGA018344, BGIOSGA018351, BGIOSGA018357, BGIOSGA018362, BGIOSGA018364, BGIOSGA018365, BGIOSGA018371, BGIOSGA018376, BGIOSGA018380, BGIOSGA018384, BGIOSGA018387, BGIOSGA018391, BGIOSGA018392, BGIOSGA018393,
BGIOSGA018394, BGIOSGA018395, BGIOSGA018401, BGIOSGA018402, BGIOSGA018406, BGIOSGA018407, BGIOSGA018412, BGIOSGA018413, BGIOSGA018416, BGIOSGA018422, BGIOSGA018424, BGIOSGA018425, BGIOSGA018426, BGIOSGA018432, BGIOSGA018433, BGIOSGA018435, BGIOSGA018451, BGIOSGA018453, BGIOSGA018454, BGIOSGA018455, BGIOSGA018461, BGIOSGA018462, BGIOSGA018464, BGIOSGA018471, BGIOSGA018482,
BGIOSGA018486, BGIOSGA018488, BGIOSGA018490, BGIOSGA018492, BGIOSGA018495, BGIOSGA018498, BGIOSGA018500, BGIOSGA018504, BGIOSGA018505, BGIOSGA018506, BGIOSGA018524, BGIOSGA018526, BGIOSGA018529, BGIOSGA018536, BGIOSGA018537, BGIOSGA018542, BGIOSGA018543, BGIOSGA018544, BGIOSGA018545, BGIOSGA018548, BGIOSGA018549, BGIOSGA018554, BGIOSGA018556, BGIOSGA018557, BGIOSGA018563,
BGIOSGA018565, BGIOSGA018567, BGIOSGA018578, BGIOSGA018596, BGIOSGA018599, BGIOSGA018600, BGIOSGA018602, BGIOSGA018608, BGIOSGA018610, BGIOSGA018624, BGIOSGA018625, BGIOSGA018626, BGIOSGA018627, BGIOSGA018631, BGIOSGA018634, BGIOSGA018635, BGIOSGA018636, BGIOSGA018640, BGIOSGA018649, BGIOSGA018653, BGIOSGA018654, BGIOSGA018660, BGIOSGA018663, BGIOSGA018665, BGIOSGA018666,
BGIOSGA018668, BGIOSGA018669, BGIOSGA018674, BGIOSGA018675, BGIOSGA018677, BGIOSGA018678, BGIOSGA018679, BGIOSGA018680, BGIOSGA018681, BGIOSGA018682, BGIOSGA018683, BGIOSGA018688, BGIOSGA018689, BGIOSGA018690, BGIOSGA018691, BGIOSGA018692, BGIOSGA018693, BGIOSGA018694, BGIOSGA018695, BGIOSGA018696, BGIOSGA018697, BGIOSGA018699, BGIOSGA018701, BGIOSGA018702, BGIOSGA018703,
BGIOSGA018705, BGIOSGA018706, BGIOSGA018707, BGIOSGA018710, BGIOSGA018711, BGIOSGA018712, BGIOSGA018715, BGIOSGA018719, BGIOSGA018722, BGIOSGA018725, BGIOSGA018726, BGIOSGA018728, BGIOSGA018729, BGIOSGA018733, BGIOSGA018736, BGIOSGA018740, BGIOSGA018746, BGIOSGA018747, BGIOSGA018748, BGIOSGA018749, BGIOSGA018754, BGIOSGA018756, BGIOSGA018757, BGIOSGA018762, BGIOSGA018766,
BGIOSGA018768, BGIOSGA018770, BGIOSGA018771, BGIOSGA018772, BGIOSGA018773, BGIOSGA018774, BGIOSGA018775, BGIOSGA018776, BGIOSGA018777, BGIOSGA018778, BGIOSGA018783, BGIOSGA018784, BGIOSGA018787, BGIOSGA018788, BGIOSGA018790, BGIOSGA018791, BGIOSGA018793, BGIOSGA018794, BGIOSGA018795, BGIOSGA018797, BGIOSGA018799, BGIOSGA018803, BGIOSGA018804, BGIOSGA018806, BGIOSGA018807,
BGIOSGA018810, BGIOSGA018811, BGIOSGA018813, BGIOSGA018817, BGIOSGA018819, BGIOSGA018820, BGIOSGA018821, BGIOSGA018822, BGIOSGA018823, BGIOSGA018824, BGIOSGA018825, BGIOSGA018827, BGIOSGA018829, BGIOSGA018830, BGIOSGA018835, BGIOSGA018836, BGIOSGA018839, BGIOSGA018840, BGIOSGA018845, BGIOSGA018846, BGIOSGA018847, BGIOSGA018848, BGIOSGA018850, BGIOSGA018858, BGIOSGA018860,
BGIOSGA018862, BGIOSGA018863, BGIOSGA018865, BGIOSGA018873, BGIOSGA018874, BGIOSGA018877, BGIOSGA018878, BGIOSGA018879, BGIOSGA018882, BGIOSGA018883, BGIOSGA018889, BGIOSGA018890, BGIOSGA018892, BGIOSGA018903, BGIOSGA018904, BGIOSGA018905, BGIOSGA018906, BGIOSGA018909, BGIOSGA018912, BGIOSGA018913, BGIOSGA018917, BGIOSGA018918, BGIOSGA018921, BGIOSGA018927, BGIOSGA018928,
BGIOSGA018929, BGIOSGA018930, BGIOSGA018932, BGIOSGA018934, BGIOSGA018940, BGIOSGA018945, BGIOSGA018947, BGIOSGA018949, BGIOSGA018953, BGIOSGA018954, BGIOSGA018957, BGIOSGA018961, BGIOSGA018962, BGIOSGA018970, BGIOSGA018972, BGIOSGA018974, BGIOSGA018975, BGIOSGA018977, BGIOSGA018978, BGIOSGA018981, BGIOSGA018988, BGIOSGA018989, BGIOSGA018992, BGIOSGA018993, BGIOSGA018994,
BGIOSGA018997, BGIOSGA019002, BGIOSGA019004, BGIOSGA019005, BGIOSGA019006, BGIOSGA019007, BGIOSGA019008, BGIOSGA019018, BGIOSGA019020, BGIOSGA019025, BGIOSGA019026, BGIOSGA019029, BGIOSGA019030, BGIOSGA019031, BGIOSGA019033, BGIOSGA019035, BGIOSGA019036, BGIOSGA019037, BGIOSGA019039, BGIOSGA019040, BGIOSGA019041, BGIOSGA019044, BGIOSGA019046, BGIOSGA019047, BGIOSGA019049,
BGIOSGA019051, BGIOSGA019052, BGIOSGA019053, BGIOSGA019054, BGIOSGA019056, BGIOSGA019058, BGIOSGA019059, BGIOSGA019062, BGIOSGA019064, BGIOSGA019065, BGIOSGA019068, BGIOSGA019069, BGIOSGA019073, BGIOSGA019076, BGIOSGA019077, BGIOSGA019078, BGIOSGA019080, BGIOSGA019081, BGIOSGA019082, BGIOSGA019083, BGIOSGA019084, BGIOSGA019087, BGIOSGA019102, BGIOSGA019103, BGIOSGA019105,
BGIOSGA019108, BGIOSGA019109, BGIOSGA019111, BGIOSGA019112, BGIOSGA019114, BGIOSGA019116, BGIOSGA019117, BGIOSGA019118, BGIOSGA019125, BGIOSGA019129, BGIOSGA019130, BGIOSGA019131, BGIOSGA019133, BGIOSGA019135, BGIOSGA019137, BGIOSGA019138, BGIOSGA019141, BGIOSGA019142, BGIOSGA019143, BGIOSGA019145, BGIOSGA019148, BGIOSGA019149, BGIOSGA019152, BGIOSGA019156, BGIOSGA019157,
BGIOSGA019161, BGIOSGA019162, BGIOSGA019163, BGIOSGA019165, BGIOSGA019168, BGIOSGA019171, BGIOSGA019172, BGIOSGA019174, BGIOSGA019175, BGIOSGA019177, BGIOSGA019179, BGIOSGA019180, BGIOSGA019183, BGIOSGA019185, BGIOSGA019187, BGIOSGA019189, BGIOSGA019190, BGIOSGA019191, BGIOSGA019193, BGIOSGA019194, BGIOSGA019196, BGIOSGA019197, BGIOSGA019199, BGIOSGA019200, BGIOSGA019201,
BGIOSGA019203, BGIOSGA019207, BGIOSGA019208, BGIOSGA019209, BGIOSGA019210, BGIOSGA019211, BGIOSGA019212, BGIOSGA019214, BGIOSGA019215, BGIOSGA019216, BGIOSGA019218, BGIOSGA019220, BGIOSGA019223, BGIOSGA019224, BGIOSGA019228, BGIOSGA019229, BGIOSGA019230, BGIOSGA019232, BGIOSGA019233, BGIOSGA019239, BGIOSGA019244, BGIOSGA019247, BGIOSGA019248, BGIOSGA019250, BGIOSGA019252,
BGIOSGA019253, BGIOSGA019256, BGIOSGA019257, BGIOSGA019259, BGIOSGA019260, BGIOSGA019261, BGIOSGA019263, BGIOSGA019265, BGIOSGA019269, BGIOSGA019275, BGIOSGA019277, BGIOSGA019280, BGIOSGA019281, BGIOSGA019282, BGIOSGA019284, BGIOSGA019285, BGIOSGA019287, BGIOSGA019288, BGIOSGA019289, BGIOSGA019290, BGIOSGA019291, BGIOSGA019292, BGIOSGA019295, BGIOSGA019296, BGIOSGA019298,
BGIOSGA019299, BGIOSGA019300, BGIOSGA019305, BGIOSGA019309, BGIOSGA019313, BGIOSGA019314, BGIOSGA019317, BGIOSGA019318, BGIOSGA019321, BGIOSGA019322, BGIOSGA019323, BGIOSGA019324, BGIOSGA019328, BGIOSGA019329, BGIOSGA019330, BGIOSGA019332, BGIOSGA019333, BGIOSGA019334, BGIOSGA019335, BGIOSGA019337, BGIOSGA019348, BGIOSGA019351, BGIOSGA019352, BGIOSGA019353, BGIOSGA019355,
BGIOSGA019358, BGIOSGA019359, BGIOSGA019360, BGIOSGA019361, BGIOSGA019362, BGIOSGA019363, BGIOSGA019364, BGIOSGA019367, BGIOSGA019369, BGIOSGA019370, BGIOSGA019371, BGIOSGA019372, BGIOSGA019373, BGIOSGA019376, BGIOSGA019380, BGIOSGA019381, BGIOSGA019382, BGIOSGA019384, BGIOSGA019386, BGIOSGA019391, BGIOSGA019401, BGIOSGA019406, BGIOSGA019408, BGIOSGA019409, BGIOSGA019410,
BGIOSGA019412, BGIOSGA019416, BGIOSGA019418, BGIOSGA019419, BGIOSGA019421, BGIOSGA019424, BGIOSGA019427, BGIOSGA019431, BGIOSGA019432, BGIOSGA019435, BGIOSGA019436, BGIOSGA019437, BGIOSGA019441, BGIOSGA019448, BGIOSGA019451, BGIOSGA019455, BGIOSGA019456, BGIOSGA019459, BGIOSGA019460, BGIOSGA019463, BGIOSGA019471, BGIOSGA019473, BGIOSGA019487, BGIOSGA019488, BGIOSGA019494,
BGIOSGA019495, BGIOSGA019497, BGIOSGA019499, BGIOSGA019505, BGIOSGA019514, BGIOSGA019515, BGIOSGA019517, BGIOSGA019519, BGIOSGA019521, BGIOSGA019524, BGIOSGA019525, BGIOSGA019529, BGIOSGA019534, BGIOSGA019539, BGIOSGA019540, BGIOSGA019542, BGIOSGA019548, BGIOSGA019550, BGIOSGA019554, BGIOSGA019555, BGIOSGA019556, BGIOSGA019560, BGIOSGA019567, BGIOSGA019568, BGIOSGA019570,
BGIOSGA019571, BGIOSGA019574, BGIOSGA019575, BGIOSGA019577, BGIOSGA019578, BGIOSGA019579, BGIOSGA019594, BGIOSGA019596, BGIOSGA019597, BGIOSGA019600, BGIOSGA019602, BGIOSGA019604, BGIOSGA019605, BGIOSGA019606, BGIOSGA019613, BGIOSGA019617, BGIOSGA019619, BGIOSGA019622, BGIOSGA019623, BGIOSGA019624, BGIOSGA019625, BGIOSGA019628, BGIOSGA019629, BGIOSGA019630, BGIOSGA019633,
BGIOSGA019642, BGIOSGA019645, BGIOSGA019647, BGIOSGA019650, BGIOSGA019657, BGIOSGA019660, BGIOSGA019661, BGIOSGA019662, BGIOSGA019667, BGIOSGA019668, BGIOSGA019670, BGIOSGA019671, BGIOSGA019674, BGIOSGA019675, BGIOSGA019678, BGIOSGA019682, BGIOSGA019683, BGIOSGA019685, BGIOSGA019688, BGIOSGA019689, BGIOSGA019692, BGIOSGA019693, BGIOSGA019694, BGIOSGA019695, BGIOSGA019696,
BGIOSGA019699, BGIOSGA019700, BGIOSGA019701, BGIOSGA019702, BGIOSGA019704, BGIOSGA019706, BGIOSGA019707, BGIOSGA019708, BGIOSGA019710, BGIOSGA019711, BGIOSGA019713, BGIOSGA019714, BGIOSGA019728, BGIOSGA019729, BGIOSGA019730, BGIOSGA019732, BGIOSGA019735, BGIOSGA019738, BGIOSGA019740, BGIOSGA019744, BGIOSGA019750, BGIOSGA019752, BGIOSGA019756, BGIOSGA019759, BGIOSGA019760,
BGIOSGA019764, BGIOSGA019769, BGIOSGA019772, BGIOSGA019776, BGIOSGA019777, BGIOSGA019779, BGIOSGA019780, BGIOSGA019781, BGIOSGA019785, BGIOSGA019790, BGIOSGA019793, BGIOSGA019797, BGIOSGA019799, BGIOSGA019801, BGIOSGA019806, BGIOSGA019807, BGIOSGA019808, BGIOSGA019809, BGIOSGA019810, BGIOSGA019812, BGIOSGA019813, BGIOSGA019818, BGIOSGA019819, BGIOSGA019823, BGIOSGA019824
